Organism: Erythranthe guttata

Inferred computationally, by protein orthology, from the curated rice pathway; names of forms and residue numbers follow that pathway's proteins.

Steps in order:

Step 1: Conversion of NAcGlu to N-acetylglutamyl phosphate
Inputs: NAcGlu + ATP
Outputs: N-acetylglutamyl-phosphate + ADP
Takes place in: plastid stroma
Enzyme or catalyst: Homologues of acetylglutamate kinase, acetylglutamate kinase activity (EC 2.7.2.8)
Where:
  NAcGlu = N-acetyl-L-glutamic acid
  N-acetylglutamyl-phosphate = N-acetyl-L-gamma-glutamyl phosphate
  Homologues of acetylglutamate kinase = any of Migut.H01099.1, Migut.F01615.1
Next: step 2

Step 2: Conversion of N-acetylglutamyl phosphate to N-acetyl-L-glutamate-5-semialdehyde
Inputs: N-acetylglutamyl-phosphate + NADPH
Outputs: N-acetyl-L-glutamate 5-semialdehyde + NADP+ + Pi
Takes place in: plastid stroma
Enzyme or catalyst: Migut.B00304.1, N-acetyl-gamma-glutamyl-phosphate reductase (NADP+) activity (EC 1.2.1.38)
Where:
  N-acetyl-L-glutamate 5-semialdehyde = 2-acetamido-5-oxopentanoic acid
Next: step 3

Step 3: Conversion of L-Glu to N-acetyl-L-ornithine
Inputs: L-Glu + N-acetyl-L-glutamate 5-semialdehyde
Outputs: N-acetyl-L-ornithine + 2OG
Takes place in: plastid stroma
Enzyme or catalyst: Migut.D01092.1, aspartate-semialdehyde dehydrogenase (NADP+) activity (EC 1.2.1.11)
Where:
  L-Glu = L-glutamate(1-)
  N-acetyl-L-ornithine = N(2)-acetyl-L-ornithine
  2OG = 2-oxoglutarate(2-)
Next: step 4, step 5

Step 4: Synthesis of L-Ornithine catalyzed by acetyltransferase
Inputs: N-acetyl-L-ornithine + L-Glu
Outputs: L-Orn + NAcGlu
Takes place in: plastid stroma
Enzyme or catalyst: Migut.J00361.1, L-glutamate N-acetyltransferase activity, acting on acetyl-L-ornithine as donor (EC 2.3.1.35)
Where:
  L-Orn = L-ornithinium(1+)
Next: step 6
Leads on, in another pathway, to: ornithine carbamoyltransferase; Ornithine carbamoyltransferase; ornithine carbamoyltransferase (L-ornithine to L-citrulline)

Step 5: Synthesis of L-Ornithine catalyzed by deacetylase
Inputs: N-acetyl-L-ornithine + H2O
Outputs: L-Orn + CH3COO-
Takes place in: plastid stroma
Enzyme or catalyst: Migut.E00931.1, acetylornithine deacetylase activity (EC 3.5.1.16)
Where:
  CH3COO- = acetic acid
Next: step 6
Leads on, in another pathway, to: ornithine carbamoyltransferase; ornithine carbamoyltransferase (L-ornithine to L-citrulline)

Step 6: Conversion of L-Ornithine to L-citrulline
Inputs: L-Orn + CAP
Outputs: L-Cit + Pi
Takes place in: plastid stroma
Enzyme or catalyst: Migut.M00916.1, ornithine carbamoyltransferase activity (EC 2.1.3.3)
Where:
  CAP = carbamoyl phosphate
  L-Cit = L-citrulline zwitterion
Follows, from another pathway: arginase
Next: step 7

Step 7: Conversion of L-citrulline to L-argininosuccinate
Inputs: L-Asp + L-Cit + ATP
Outputs: N-(L-Arginino)succinate + PPi + adenosine 5'-monophosphate
Takes place in: plastid stroma
Enzyme or catalyst: Homologues of argininosuccinate synthase, argininosuccinate synthase activity (EC 6.3.4.5)
Where:
  L-Asp = L-aspartate(1-)
  N-(L-Arginino)succinate = (N(omega)-L-arginino)succinate(1-)
  Homologues of argininosuccinate synthase = any of Migut.N00934.1, Migut.D00060.1
Next: step 8

Step 8: Synthesis of Arginine from L-argininosuccinate
Inputs: N-(L-Arginino)succinate
Outputs: L-Arg + FUMA
Takes place in: plastid stroma
Enzyme or catalyst: Migut.N01596.1, argininosuccinate lyase activity (EC 4.3.2.1)
Where:
  L-Arg = L-argininium(1+)
  FUMA = fumarate(1-)
Leads on, in another pathway, to: arginase; Conversion of arginine to ornithine

Members (10): Migut.B00304.1, Migut.D00060.1, Migut.D01092.1, Migut.E00931.1, Migut.F01615.1, Migut.H01099.1, Migut.J00361.1, Migut.M00916.1, Migut.N00934.1, Migut.N01596.1

Name of the pathway: Arginine biosynthesis
Plant Reactome R-MGU-1119263; GO: obsolete L-arginine biosynthetic process via ornithine (GO:0042450)

Parent pathway: Amino acid biosynthesis